Methylamine degradation in Micromonospora chaiyaphumensis

Class: One-carbon metabolism. Proteins placed by automatic annotation (unreviewed entries).

Other members. Genes: GA0070214_101938 (A0A1C4URF6), GA0070214_103444 (A0A1C4WCR7), GA0070214_113174 (A0A1C4ZDK2)
